Target: Hmcn1
Organism: Mus musculus (translated from human by orthology)
Evidence: text mining, prediction, high-throughput screens or automatic expansion of pathway diagrams; not curated as such by hand
Identifier: D3YXG0
Protein name: Hemicentin-1

Text-mined or predicted regulation:
- Transcription factors without a cited paper, each regulates transcription of Hmcn1: Ahr, Arnt, Cebpb, Cebpg, Fosl1, Foxo1, Gtf2b, Hif1a, Jun, Lhx2, Maff, Mafg, Mafk, Meis2, Ncoa1, Ncoa2, Ncoa3, Nme2, Nr1h3, Nr5a2, Otx2, Pax6, Pax8, Sox10, Spib, Tal1, Tp73, Znf143 [ReMap, DoRothEA confidence D]; Esr1 [ARACNe-GTEx, PAZAR, ReMap, DoRothEA confidence B]; Fos, Gata2, Gata3, Sox2 [PAZAR, ReMap, DoRothEA confidence B]; Hnf4a, Mitf, Prdm14, Stat1, Tfap2c [PAZAR, DoRothEA confidence D]; Nr2f2 [ARACNe-GTEx, ReMap, DoRothEA confidence C]; Onecut1 [JASPAR, ReMap, DoRothEA confidence C]; Runx2 [HOCOMOCO, ReMap, DoRothEA confidence C]